Organism: Spongiivirga citrea. Proteins placed by automatic annotation (unreviewed entries).

Sub-pathway: XMP from IMP
Step 1 of 1: IMP dehydrogenase (EC 1.1.1.205). Genes: guaB (GWK10_00110, A0A6M0CNS5)
  IMP + NAD(+) + H2O = XMP + NADH + H(+) [RHEA:11708]

Pathway: XMP biosynthesis via de novo pathway (purine metabolism) in Spongiivirga citrea.
